Triacylglycerol degradation in Aotus nancymaae

Class: Glycerolipid metabolism. Proteins placed by automatic annotation (unreviewed entries).

Member: triacylglycerol lipase (EC 3.1.1.3); hormone-sensitive lipase (EC 3.1.1.79). Genes: ENSANAG00000019026.1 (A0A2K5C1W9)
  a triacylglycerol + H2O = a diacylglycerol + a fatty acid + H(+) [RHEA:12044]
  1-(9Z-octadecenoyl)-glycerol + H2O = glycerol + (9Z)-octadecenoate + H(+) [RHEA:38487]
  1,2,3-tri-(9Z-octadecenoyl)-glycerol + H2O = di-(9Z)-octadecenoylglycerol + (9Z)-octadecenoate + H(+) [RHEA:38575]
  1,2-di-(9Z-octadecenoyl)-glycerol + (9Z)-octadecenoate + H(+) = 1,2,3-tri-(9Z-octadecenoyl)-glycerol + H2O [RHEA:38379]
  2-(9Z-octadecenoyl)-glycerol + H2O = glycerol + (9Z)-octadecenoate + H(+) [RHEA:38491]
  2-(5Z,8Z,11Z,14Z-eicosatetraenoyl)-glycerol + H2O = glycerol + (5Z,8Z,11Z,14Z)-eicosatetraenoate + H(+) [RHEA:26132]
  cholesteryl (9Z-octadecenoate) + H2O = cholesterol + (9Z)-octadecenoate + H(+) [RHEA:33875]
  1-O-hexadecyl-2-acetyl-sn-glycerol + H2O = 1-O-hexadecyl-sn-glycerol + acetate + H(+) [RHEA:38563]
  1,2-di-(9Z-octadecenoyl)-glycerol + H2O = (9Z-octadecenoyl)-glycerol + (9Z)-octadecenoate + H(+) [RHEA:38455]
  a monoacylglycerol + H2O = glycerol + a fatty acid + H(+) [RHEA:15245]
  all-trans-retinyl hexadecanoate + H2O = all-trans-retinol + hexadecanoate + H(+) [RHEA:13933]
  2,3-di-(9Z)-octadecenoyl-sn-glycerol + H2O = 2-(9Z-octadecenoyl)-glycerol + (9Z)-octadecenoate + H(+) [RHEA:38383]
  1,2-di-(9Z-octadecenoyl)-glycerol + H2O = 2-(9Z-octadecenoyl)-glycerol + (9Z)-octadecenoate + H(+) [RHEA:38659]
  a diacylglycerol + H2O = a monoacylglycerol + a fatty acid + H(+) [RHEA:32731]
  1,3-di-(9Z-octadecenoyl)-glycerol + H2O = 1-(9Z-octadecenoyl)-glycerol + (9Z)-octadecenoate + H(+) [RHEA:39939]
  1,2-di-(9Z-octadecenoyl)-sn-glycerol + H2O = (9Z-octadecenoyl)-glycerol + (9Z)-octadecenoate + H(+) [RHEA:39935]
